Gluconeogenesis in Massilia glaciei

Class: Carbohydrate biosynthesis. Proteins placed by automatic annotation (unreviewed entries).

Member: phosphoenolpyruvate carboxykinase (GTP) (EC 4.1.1.32). Genes: pckG (C7C56_006625, A0A2U2HPL6)
  oxaloacetate + GTP = phosphoenolpyruvate + GDP + CO2 [RHEA:10388]
Member: pyruvate, water dikinase (EC 2.7.9.2). Genes: C7C56_017060 (A0A2U2HI59)
  pyruvate + ATP + H2O = phosphoenolpyruvate + AMP + phosphate + 2 H(+) [RHEA:11364]
Member: glucose-6-phosphate isomerase (EC 5.3.1.9). Genes: pgi (C7C56_025790, A0A2U2HC52)
  alpha-D-glucose 6-phosphate = beta-D-fructose 6-phosphate [RHEA:11816]
Member: triose-phosphate isomerase (EC 5.3.1.1). Genes: tpiA (C7C56_012280, A0A2U2HLD0)
  D-glyceraldehyde 3-phosphate = dihydroxyacetone phosphate [RHEA:18585]
